DTDP-L-rhamnose biosynthesis in Mycobacterium bohemicum

Class: Carbohydrate biosynthesis. Proteins placed by automatic annotation (unreviewed entries).

Member: dTDP-4-dehydrorhamnose 3,5-epimerase (EC 5.1.3.13). Genes: AWB93_07355 (A0A1X1R8I4)
  dTDP-4-dehydro-6-deoxy-alpha-D-glucose = dTDP-4-dehydro-beta-L-rhamnose [RHEA:16969]
Other members. Genes: AWB93_17705 (A0A1X1R0J7)
